Pathway: Valine, leucine and isoleucine biosynthesis - Paenibacillus odorifer
KEGG pathway pod00290
Organism: Paenibacillus odorifer (Prokaryotes > Bacteria > Bacilli > Paenibacillus)
Genes are placed on KEGG's reference pathway by orthology. The organism may not use every step.
Class: Metabolism > Amino acid metabolism

Valine/isoleucine biosynthesis, pyruvate => valine / 2-oxobutanoate => isoleucine (module M00019, complete in this genome)
(1) Pyruvate => (S)-2-Acetolactate. (S)-2-Acetolactate + CO2 <=> 2 Pyruvate (R00226, EC 2.2.1.6). Catalysed by acetolactate synthase I/II/III large subunit: PODO_20800, PODO_06355, PODO_14395; acetolactate synthase I/III small subunit: PODO_06360.
(2) (S)-2-Acetolactate <=> 3-Hydroxy-3-methyl-2-oxobutanoic acid (R05071, EC 1.1.1.86). Catalysed by ketol-acid reductoisomerase: PODO_06365.
(3) 3-Hydroxy-3-methyl-2-oxobutanoic acid <=> (R)-2,3-Dihydroxy-3-methylbutanoate. (R)-2,3-Dihydroxy-3-methylbutanoate + NADP+ <=> 3-Hydroxy-3-methyl-2-oxobutanoic acid + NADPH + H+ (R04440, EC 1.1.1.86). Catalysed by ketol-acid reductoisomerase: PODO_06365.
  Alternative to steps 2-3: (S)-2-Acetolactate => (R)-2,3-Dihydroxy-3-methylbutanoate. (R)-2,3-Dihydroxy-3-methylbutanoate + NADP+ <=> (S)-2-Acetolactate + NADPH + H+ (R04439, EC 1.1.1.86). Catalysed by ketol-acid reductoisomerase: PODO_06365.
(4) (R)-2,3-Dihydroxy-3-methylbutanoate => 3-Methyl-2-oxobutanoic acid. (R)-2,3-Dihydroxy-3-methylbutanoate <=> 3-Methyl-2-oxobutanoic acid + H2O (R04441, EC 4.2.1.9). Catalysed by dihydroxy-acid dehydratase: PODO_08100.
(5) 3-Methyl-2-oxobutanoic acid => L-Valine. L-Valine + 2-Oxoglutarate <=> 3-Methyl-2-oxobutanoic acid + L-Glutamate (R01214, EC 2.6.1.42). Catalysed by branched-chain amino acid aminotransferase: PODO_24425.
(6) New starting compound: 2-Oxobutanoate => (S)-2-Aceto-2-hydroxybutanoate. Pyruvate + 2-Oxobutanoate <=> (S)-2-Aceto-2-hydroxybutanoate + CO2 (R08648, EC 2.2.1.6). Catalysed by acetolactate synthase I/II/III large subunit: PODO_20800, PODO_06355, PODO_14395; acetolactate synthase I/III small subunit: PODO_06360.
(7) (S)-2-Aceto-2-hydroxybutanoate <=> (R)-3-Hydroxy-3-methyl-2-oxopentanoate (R05069, EC 1.1.1.86). Catalysed by ketol-acid reductoisomerase: PODO_06365.
(8) (R)-3-Hydroxy-3-methyl-2-oxopentanoate <=> (R)-2,3-Dihydroxy-3-methylpentanoate. (R)-2,3-Dihydroxy-3-methylpentanoate + NADP+ <=> (R)-3-Hydroxy-3-methyl-2-oxopentanoate + NADPH + H+ (R05068, EC 1.1.1.86). Catalysed by ketol-acid reductoisomerase: PODO_06365.
(9) (R)-2,3-Dihydroxy-3-methylpentanoate => (S)-3-Methyl-2-oxopentanoic acid. (R)-2,3-Dihydroxy-3-methylpentanoate <=> (S)-3-Methyl-2-oxopentanoic acid + H2O (R05070, EC 4.2.1.9). Catalysed by dihydroxy-acid dehydratase: PODO_08100.
(10) (S)-3-Methyl-2-oxopentanoic acid => L-Isoleucine. L-Isoleucine + 2-Oxoglutarate <=> (S)-3-Methyl-2-oxopentanoic acid + L-Glutamate (R02199, EC 2.6.1.42). Catalysed by branched-chain amino acid aminotransferase: PODO_24425.

Leucine biosynthesis, 2-oxoisovalerate => 2-oxoisocaproate (module M00432, complete in this genome)
(1) 3-Methyl-2-oxobutanoic acid + Acetyl-CoA => alpha-Isopropylmalate. alpha-Isopropylmalate + CoA <=> Acetyl-CoA + 3-Methyl-2-oxobutanoic acid + H2O (R01213, EC 2.3.3.13). Catalysed by 2-isopropylmalate synthase: PODO_06370, PODO_04975, PODO_10355.
(2) alpha-Isopropylmalate <=> (2R,3S)-3-Isopropylmalate. alpha-Isopropylmalate <=> 2-Isopropylmaleate + H2O (R03968, EC 4.2.1.33). Catalysed by 3-isopropylmalate/(R)-2-methylmalate dehydratase large subunit: PODO_20320; 3-isopropylmalate/(R)-2-methylmalate dehydratase small subunit: PODO_20315. Then: (2R,3S)-3-Isopropylmalate <=> 2-Isopropylmaleate + H2O (R04001, EC 4.2.1.33). Catalysed by 3-isopropylmalate/(R)-2-methylmalate dehydratase large subunit: PODO_20320; 3-isopropylmalate/(R)-2-methylmalate dehydratase small subunit: PODO_20315.
(3) (2R,3S)-3-Isopropylmalate => 4-Methyl-2-oxopentanoate. (2R,3S)-3-Isopropylmalate + NAD+ <=> (2S)-2-Isopropyl-3-oxosuccinate + NADH + H+ (R04426, EC 1.1.1.85). Catalysed by 3-isopropylmalate dehydrogenase: PODO_06415. Then: 4-Methyl-2-oxopentanoate + CO2 <=> (2S)-2-Isopropyl-3-oxosuccinate (R01652). Non-enzymatic.

Isoleucine biosynthesis, pyruvate => 2-oxobutanoate (module M00535, partly present)
(1) Pyruvate => (R)-2-Methylmalate. Reaction R07399. No gene is listed for this step.
(2) (R)-2-Methylmalate => 2-Methylmaleate. (R)-2-Methylmalate <=> 2-Methylmaleate + H2O (R03896, EC 4.2.1.35). Catalysed by 3-isopropylmalate/(R)-2-methylmalate dehydratase large subunit: PODO_20320; 3-isopropylmalate/(R)-2-methylmalate dehydratase small subunit: PODO_20315.
(3) 2-Methylmaleate => D-erythro-3-Methylmalate. 2-Methylmaleate + H2O <=> D-erythro-3-Methylmalate (R03898, EC 4.2.1.35). Catalysed by 3-isopropylmalate/(R)-2-methylmalate dehydratase large subunit: PODO_20320; 3-isopropylmalate/(R)-2-methylmalate dehydratase small subunit: PODO_20315.
(4) D-erythro-3-Methylmalate => 2-Oxobutanoate. 2-Oxobutanoate + CO2 + NADH + H+ <=> D-erythro-3-Methylmalate + NAD+ (R00994, EC 1.1.1.85). Catalysed by 3-isopropylmalate dehydrogenase: PODO_06415.

Further reactions
  L-Threonine => 2-Oxobutanoate. L-Threonine <=> 2-Oxobutanoate + Ammonia (R00996, EC 4.3.1.19). Catalysed by threonine dehydratase: PODO_03380.
  3-Methyl-2-oxobutanoic acid => L-Valine. L-Valine + H2O + NAD+ <=> 3-Methyl-2-oxobutanoic acid + Ammonia + NADH + H+ (R01434, EC 1.4.1.9). Catalysed by leucine dehydrogenase: PODO_04610.
  (S)-3-Methyl-2-oxopentanoic acid => L-Isoleucine. L-Isoleucine + NAD+ + H2O <=> (S)-3-Methyl-2-oxopentanoic acid + Ammonia + NADH + H+ (R02196, EC 1.4.1.9). Catalysed by leucine dehydrogenase: PODO_04610.
  L-Leucine <=> 4-Methyl-2-oxopentanoate. L-Leucine + H2O + NAD+ <=> 4-Methyl-2-oxopentanoate + Ammonia + NADH + H+ (R01088, EC 1.4.1.9). Catalysed by leucine dehydrogenase: PODO_04610.
  L-Leucine <=> 4-Methyl-2-oxopentanoate. L-Leucine + 2-Oxoglutarate <=> 4-Methyl-2-oxopentanoate + L-Glutamate (R01090, EC 2.6.1.42). Catalysed by branched-chain amino acid aminotransferase: PODO_24425.

Modules complete in this genome
  Valine/isoleucine biosynthesis, pyruvate => valine / 2-oxobutanoate => isoleucine (M00019)
  Isoleucine biosynthesis, threonine => 2-oxobutanoate => isoleucine (M00570)
  Leucine biosynthesis, 2-oxoisovalerate => 2-oxoisocaproate (M00432)
